phaeogem Aureococcus anophagefferens: homocysteine and cysteine interconversion
Organism: Aureococcus anophagefferens
3 reactions and 11 genes.

1. cysteine-S-conjugate beta-lyase (CYSTATHIONINE-BETA-LYASE-RXN)
   L-cystathionine + H2O => L-homocysteine + pyruvate + ammonium  (cytosol)
   Genes: (EGB05402) or (EGB12056) or (EGB12821) or (EGB07567) or (EGB04377) or (EGB11437)

2. 4-O-succinyl-L-homoserine:L-cysteine S-(3-amino-3-carboxypropyl)transferase (O-SUCCHOMOSERLYASE-RXN)
   O-succinyl-L-homoserine + L-cysteine <=> L-cystathionine + succinate + H+  (cytosol)
   Genes: (EGB10251) or (EGB12821)

3. cystathionine gamma-lyase (RXN-15130)
   L-cystathionine + H2O => L-cysteine + 2-oxobutanoate + ammonium  (cytosol)
   Genes: (EGB12821) or (EGB13199) or (EGB11966) or (EGB10251) or (EGB03892) or (EGB07525)